Glycine, serine and threonine metabolism - Comamonas odontotermitis
KEGG pathway codo00260
Organism: Comamonas odontotermitis (Prokaryotes > Bacteria > Betaproteobacteria > Comamonas)
Genes are placed on KEGG's reference pathway by orthology. The organism may not use every step.
Class: Metabolism > Amino acid metabolism

[Threonine biosynthesis, aspartate => homoserine => threonine (module M00018, complete in this genome)]
(1) L-Aspartate => 4-Phospho-L-aspartate. ATP + L-Aspartate <=> ADP + 4-Phospho-L-aspartate (R00480, EC 2.7.2.4). Catalysed by aspartate kinase: LAD35_13055.
(2) 4-Phospho-L-aspartate => L-Aspartate 4-semialdehyde. L-Aspartate 4-semialdehyde + Orthophosphate + NADP+ <=> 4-Phospho-L-aspartate + NADPH + H+ (R02291, EC 1.2.1.11). Catalysed by aspartate-semialdehyde dehydrogenase: asd (LAD35_16115).
(3) L-Aspartate 4-semialdehyde <=> L-Homoserine. L-Homoserine + NAD+ <=> L-Aspartate 4-semialdehyde + NADH + H+ (R01773, EC 1.1.1.3). Catalysed by homoserine dehydrogenase: LAD35_04660. Alternatively: L-Homoserine + NADP+ <=> L-Aspartate 4-semialdehyde + NADPH + H+ (R01775, EC 1.1.1.3). Catalysed by homoserine dehydrogenase: LAD35_04660.
(4) L-Homoserine => O-Phospho-L-homoserine. ATP + L-Homoserine <=> ADP + O-Phospho-L-homoserine (R01771, EC 2.7.1.39). Catalysed by homoserine kinase type II: LAD35_16340.
(5) O-Phospho-L-homoserine => L-Threonine. O-Phospho-L-homoserine + H2O <=> L-Threonine + Orthophosphate (R01466, EC 4.2.3.1). Catalysed by threonine synthase: thrC (LAD35_04670).

[Serine biosynthesis, glycerate-3P => serine (module M00020, complete in this genome)]
(1) 3-Phospho-D-glycerate <=> 3-Phosphonooxypyruvate. 3-Phospho-D-glycerate + NAD+ <=> 3-Phosphonooxypyruvate + NADH + H+ (R01513, EC 1.1.1.95). Catalysed by D-3-phosphoglycerate dehydrogenase / 2-oxoglutarate reductase: serA (LAD35_01780), LAD35_10595.
(2) 3-Phosphonooxypyruvate <=> O-Phospho-L-serine. O-Phospho-L-serine + 2-Oxoglutarate <=> 3-Phosphonooxypyruvate + L-Glutamate (R04173, EC 2.6.1.52). Catalysed by phosphoserine aminotransferase: serC (LAD35_13710).
(3) O-Phospho-L-serine => L-Serine. O-Phospho-L-serine + H2O <=> L-Serine + Orthophosphate (R00582, EC 3.1.3.3). Catalysed by phosphoserine phosphatase: serB (LAD35_15325).

[Glycine cleavage system (module M00621, complete in this genome)]
(1) Glycine + Lipoylprotein <=> [Protein]-S8-aminomethyldihydrolipoyllysine + CO2 (R03425, EC 1.4.4.2). Catalysed by glycine cleavage system P protein (glycine dehydrogenase): gcvP (LAD35_11690).
(2) [Protein]-S8-aminomethyldihydrolipoyllysine + Tetrahydrofolate <=> Dihydrolipoylprotein + 5,10-Methylenetetrahydrofolate + Ammonia (R04125, EC 2.1.2.10). Catalysed by glycine cleavage system T protein (aminomethyltransferase): gcvT (LAD35_11680).
(3) Dihydrolipoylprotein => Lipoylprotein. Dihydrolipoylprotein + NAD+ <=> Lipoylprotein + NADH + H+ (R03815, EC 1.8.1.4). Catalysed by dihydrolipoyl dehydrogenase: lpdA (LAD35_07690), lpdA (LAD35_10100).
(4) From the substrate of step 2: Glycine + Tetrahydrofolate => Ammonia + 5,10-Methylenetetrahydrofolate. Glycine + Tetrahydrofolate + NAD+ <=> 5,10-Methylenetetrahydrofolate + Ammonia + CO2 + NADH + H+ (R01221, EC 1.4.1.27). Catalysed by glycine cleavage system P protein (glycine dehydrogenase): gcvP; dihydrolipoyl dehydrogenase: lpdA; glycine cleavage system T protein (aminomethyltransferase): gcvT; glycine cleavage system H protein: gcvH (LAD35_11685).

[Further reactions]
- Glycine <=> L-Serine. 5,10-Methylenetetrahydrofolate + Glycine + H2O <=> Tetrahydrofolate + L-Serine (R00945, EC 2.1.2.1). Catalysed by glycine hydroxymethyltransferase: LAD35_14220.
- L-Serine => Pyruvate. L-Serine <=> Pyruvate + Ammonia (R00220, EC 4.3.1.17, 4.3.1.19). Catalysed by L-serine dehydratase: LAD35_00700; threonine dehydratase: LAD35_01120, ilvA (LAD35_17890), LAD35_21925.
- L-Threonine <=> Glycine. L-Threonine <=> Glycine + Acetaldehyde (R00751, EC 4.1.2.48). Catalysed by threonine aldolase: LAD35_13395.
- Aminoacetone => Methylglyoxal. Aminoacetone + H2O + Oxygen <=> Methylglyoxal + Ammonia + Hydrogen peroxide (R02529, EC 1.4.3.4). Catalysed by monoamine oxidase: LAD35_21000.
- Glycine <=> L-Allothreonine. L-Allothreonine <=> Glycine + Acetaldehyde (R06171, EC 4.1.2.48). Catalysed by threonine aldolase: LAD35_13395.
- L-Threonine => 2-Oxobutanoate. L-Threonine <=> 2-Oxobutanoate + Ammonia (R00996, EC 4.3.1.19). Catalysed by threonine dehydratase: LAD35_01120, ilvA, LAD35_21925.
- L-Serine => Phosphatidylserine. CDP-diacylglycerol + L-Serine <=> CMP + Phosphatidylserine (R01800, EC 2.7.8.8). Catalysed by CDP-diacylglycerol---serine O-phosphatidyltransferase: pssA (LAD35_03060), pssA (LAD35_13315).
- L-Serine => L-Tryptophan. L-Serine + Indoleglycerol phosphate <=> L-Tryptophan + D-Glyceraldehyde 3-phosphate + H2O (R02722, EC 4.2.1.20). Catalysed by tryptophan synthase alpha chain: trpA (LAD35_04590); tryptophan synthase beta chain: trpB (LAD35_01305), trpB (LAD35_04595).
- D-Glycerate <=> Hydroxypyruvate. D-Glycerate + NAD+ <=> Hydroxypyruvate + NADH + H+ (R01388, EC 1.1.1.81). Catalysed by glyoxylate/hydroxypyruvate/2-ketogluconate reductase: LAD35_08530; glyoxylate/hydroxypyruvate reductase: LAD35_02920.
- D-Glycerate <=> Hydroxypyruvate. D-Glycerate + NADP+ <=> Hydroxypyruvate + NADPH + H+ (R01392, EC 1.1.1.79, 1.1.1.81). Catalysed by glyoxylate/hydroxypyruvate/2-ketogluconate reductase: LAD35_08530; glyoxylate/hydroxypyruvate reductase: LAD35_02920.
- D-Glycerate => 2-Phospho-D-glycerate. D-Glycerate + ATP <=> 2-Phospho-D-glycerate + ADP (R08572, EC 2.7.1.165). Catalysed by glycerate 2-kinase: LAD35_18055.
- 2-Phospho-D-glycerate <=> 3-Phospho-D-glycerate (R01518, EC 5.4.2.11). Catalysed by 2,3-bisphosphoglycerate-dependent phosphoglycerate mutase: gpmA (LAD35_04215); 2,3-bisphosphoglycerate-dependent phosphoglycerate mutase: LAD35_20750.

[Modules complete in this genome]
- Serine biosynthesis, glycerate-3P => serine (M00020)
- Threonine biosynthesis, aspartate => homoserine => threonine (M00018)
- Glycine cleavage system (M00621)
